A KEGG organism pathway
Organism: Hymenobacter sedentarius (Prokaryotes > Bacteria > Bacteroidota > Hymenobacter)
Genes are placed on KEGG's reference pathway by orthology. The organism may not use every step.

Reaction sequence 1
(1) D-Glucose 1-phosphate => dTDP-glucose. dTTP + D-Glucose 1-phosphate <=> Diphosphate + dTDP-glucose (R02328, EC 2.7.7.24). Catalysed by glucose-1-phosphate thymidylyltransferase: AUC43_05015, AUC43_05270, AUC43_05975.
(2) dTDP-glucose => dTDP-4-oxo-6-deoxy-D-glucose. dTDP-glucose <=> dTDP-4-oxo-6-deoxy-D-glucose + H2O (R06513, EC 4.2.1.46). Catalysed by dTDP-glucose 4,6-dehydratase: AUC43_05005, AUC43_19850.
(3) dTDP-4-oxo-6-deoxy-D-glucose <=> dTDP-4-dehydro-beta-L-rhamnose (R06514, EC 5.1.3.13). Catalysed by dTDP-4-dehydrorhamnose 3,5-epimerase: AUC43_02665.
(4) dTDP-4-dehydro-beta-L-rhamnose => dTDP-L-rhamnose. dTDP-L-rhamnose + NADP+ <=> dTDP-4-dehydro-beta-L-rhamnose + NADPH + H+ (R02777, EC 1.1.1.133). Catalysed by dTDP-4-dehydrorhamnose reductase: AUC43_00555, AUC43_06640.

Further reactions
- D-Glucose 1-phosphate <=> D-Glucose 6-phosphate (R08639, EC 5.4.2.2). Catalysed by phosphoglucomutase: AUC43_12190.
- 1D-myo-Inositol 3-phosphate => myo-Inositol. 1D-myo-Inositol 3-phosphate + H2O <=> myo-Inositol + Orthophosphate (R01187, EC 3.1.3.25). Catalysed by myo-inositol-1(or 4)-monophosphatase: AUC43_05045.

Compounds on the reference map, across all species
D-Glucose; D-Glucose 6-phosphate; D-Glucose 1-phosphate; myo-Inositol; Streptomycin; dTDP-4-dehydro-beta-L-rhamnose; 2,4,6/3,5-Pentahydroxycyclohexanone; dTDP-glucose; Streptidine 6-phosphate; Streptomycin 6-phosphate; 1-Amino-1-deoxy-scyllo-inositol; Dihydrostreptomycin 6-phosphate; 1-Amino-1-deoxy-scyllo-inositol 4-phosphate; 1-Guanidino-1-deoxy-scyllo-inositol 4-phosphate; 1D-1-Guanidino-3-amino-1,3-dideoxy-scyllo-inositol; dTDP-L-rhamnose; dTDP-L-dihydrostreptose; 1D-myo-Inositol 3-phosphate; 1-Guanidino-1-deoxy-scyllo-inositol; 1D-1-Guanidino-1-deoxy-3-dehydro-scyllo-inositol; O-(1->4)-alpha-L-Dihydrostreptosyl-streptidine 6-phosphate; NDP-N-methyl-L-glucosamine; N1-Amidinostreptamine 6-phosphate; dTDP-4-oxo-6-deoxy-D-glucose

The pathway described above: Streptomycin biosynthesis - Hymenobacter sedentarius
KEGG pathway hyg00521
Class: Metabolism > Biosynthesis of other secondary metabolites

Streptomycin is an aminocyclitol-aminoglycoside antibiotic produced by Streptomyces griseus. Streptomycin consists of aminocyclitol (streptidine), 6-deoxyhexose (streptose), and N-methyl-L-glucosamine moieties, which are formed by independent biosynthetic pathways. All of the moieties are derived from D-glucose. The streptidine moiety is synthesized via myo-inositol, which is then oxidized at C-1 and transaminated to give scyllo-inosamine. After phosphorylation, the compound is transamidinated by arginine. The same procedure is repeated at the C-3 position. The streptose moiety is made from D-glucose via a dTDP-glucose pathway. The exact biosynthetic route for the N-methyl-L-glucosamine moiety is unknown, though the biosynthetic gene cluster have been proposed.

Modules complete in this genome
- dTDP-L-Rha biosynthesis, Glc-1P => dTDP-L-Rha (M00793)

Related pathways
- Polyketide sugar unit biosynthesis
